Pathogenic Escherichia coli infection - Phytobacter ursingii
KEGG pathway kin05130
Organism: Phytobacter ursingii (Prokaryotes > Bacteria > Enterobacteria > Phytobacter)
Genes are placed on KEGG's reference pathway by orthology. The organism may not use every step.
Class: Human Diseases > Infectious disease: bacterial

Genes:
  AB182_09920: glyceraldehyde-3-phosphate dehydrogenase [K00134; EC 1.2.1.12]
  AB182_12160: glyceraldehyde-3-phosphate dehydrogenase [K00134; EC 1.2.1.12]
  AB182_12755: glyceraldehyde-3-phosphate dehydrogenase [K00134; EC 1.2.1.12]
